Organism: Lactuca sativa
Source: MapMan bin assignment (PLAZA 5.0)

Genes assigned to this bin (2):
- Lsat_1_v5_gn_2_47601
- Lsat_1_v5_gn_5_105641

MapMan bin: Amino acid metabolism > biosynthesis > serine family > glycine > serine hydroxymethyltransferase (SHM)
Identifier: 4.1.4.3.1
Parent bin: Amino acid metabolism > biosynthesis > serine family > glycine
